Organism: Ploceus nigricollis. Proteins placed by automatic annotation (unreviewed entries).

Member: long-chain-acyl-CoA dehydrogenase (EC 1.3.8.8). Genes: Acadl (PLONIG_R13952, A0A7L0Y6G4)
  hexanoyl-CoA + oxidized [electron-transfer flavoprotein] + H(+) = (2E)-hexenoyl-CoA + reduced [electron-transfer flavoprotein] [RHEA:43464]
  oxidized [electron-transfer flavoprotein] + hexadecanoyl-CoA + H(+) = (2E)-hexadecenoyl-CoA + reduced [electron-transfer flavoprotein] [RHEA:43448]
  tetradecanoyl-CoA + oxidized [electron-transfer flavoprotein] + H(+) = (2E)-tetradecenoyl-CoA + reduced [electron-transfer flavoprotein] [RHEA:47316]
  dodecanoyl-CoA + oxidized [electron-transfer flavoprotein] + H(+) = (2E)-dodecenoyl-CoA + reduced [electron-transfer flavoprotein] [RHEA:47296]
  decanoyl-CoA + oxidized [electron-transfer flavoprotein] + H(+) = (2E)-decenoyl-CoA + reduced [electron-transfer flavoprotein] [RHEA:48176]
  octanoyl-CoA + oxidized [electron-transfer flavoprotein] + H(+) = (2E)-octenoyl-CoA + reduced [electron-transfer flavoprotein] [RHEA:48180]
  a long-chain 2,3-saturated fatty acyl-CoA + oxidized [electron-transfer flavoprotein] + H(+) = a long-chain (2E)-enoyl-CoA + reduced [electron-transfer flavoprotein] [RHEA:17721]
  eicosanoyl-CoA + oxidized [electron-transfer flavoprotein] + H(+) = (2E)-eicosenoyl-CoA + reduced [electron-transfer flavoprotein] [RHEA:47236]
  oxidized [electron-transfer flavoprotein] + (9Z)-octadecenoyl-CoA + H(+) = (2E,9Z)-octadecadienoyl-CoA + reduced [electron-transfer flavoprotein] [RHEA:47300]
  octadecanoyl-CoA + oxidized [electron-transfer flavoprotein] + H(+) = (2E)-octadecenoyl-CoA + reduced [electron-transfer flavoprotein] [RHEA:47240]
  docosanoyl-CoA + oxidized [electron-transfer flavoprotein] + H(+) = (2E)-docosenoyl-CoA + reduced [electron-transfer flavoprotein] [RHEA:47228]
  (5Z)-tetradecenoyl-CoA + oxidized [electron-transfer flavoprotein] + H(+) = (2E,5Z)-tetradecadienoyl-CoA + reduced [electron-transfer flavoprotein] [RHEA:47448]
  tetracosanoyl-CoA + oxidized [electron-transfer flavoprotein] + H(+) = (2E)-tetracosenoyl-CoA + reduced [electron-transfer flavoprotein] [RHEA:47232]

Pathway: mitochondrial fatty acid beta-oxidation (lipid metabolism) in Ploceus nigricollis.
